Acetyl-CoA biosynthesis in Paenibacillus catalpae

Class: Metabolic intermediate biosynthesis. Proteins placed by automatic annotation (unreviewed entries).

Sub-pathway: acetyl-CoA from acetate
Step 1 of 2: acetate kinase (EC 2.7.2.1). Genes: ackA (SAMN05216378_4927, A0A1I2FMY4)
  acetate + ATP = acetyl phosphate + ADP [RHEA:11352]
